Threonine biosynthesis in Chitinolyticbacter meiyuanensis SYBC-H1

Genome GCF_008033135.1 (Betaproteobacteria); 2 of 3 orthologous groups present.

- SrkA, Homoserine kinase (COG2334; EC 2.7.1.39): FLM21_RS03460 (WP_148714231.1, 312 aa), FLM21_RS06580 (WP_148714797.1, 325 aa)
  L-homoserine + ATP = O-phospho-L-homoserine + ADP + H(+)
- ThrC, Threonine synthase (COG0498; EC 4.2.3.1): FLM21_RS06875 (WP_148714865.1, 477 aa)
  O-phospho-L-homoserine + H2O = L-threonine + phosphate
Not found in this genome: ThrB (COG0083)
